Organism: Coxiella burnetii RSA 493. Proteins placed by automatic annotation (unreviewed entries).

Sub-pathway: D-glyceraldehyde 3-phosphate and glycerone phosphate from D-glucose
Step 3 of 4: diphosphate--fructose-6-phosphate 1-phosphotransferase (EC 2.7.1.90). Genes: pfp (CBU_1273, Q83C58)
  beta-D-fructose 6-phosphate + diphosphate = beta-D-fructose 1,6-bisphosphate + phosphate + H(+) [RHEA:13613]
Step 4 of 4: fructose-bisphosphate aldolase (EC 4.1.2.13). Genes: fbaA (CBU_1778, Q83AV0)
  beta-D-fructose 1,6-bisphosphate = D-glyceraldehyde 3-phosphate + dihydroxyacetone phosphate [RHEA:14729]

Sub-pathway: pyruvate from D-glyceraldehyde 3-phosphate
Step 5 of 5: pyruvate kinase (EC 2.7.1.40). Genes: pyk (CBU_1781, Q83AU7)
  pyruvate + ATP = phosphoenolpyruvate + ADP + H(+) [RHEA:18157]

Pathway: glycolysis (carbohydrate degradation) in Coxiella burnetii RSA 493.
